Organism: Cisticola juncidis. Proteins placed by automatic annotation (unreviewed entries).

Sub-pathway: N-acetylputrescine from putrescine
Step 1 of 1: diamine N-acetyltransferase (EC 2.3.1.57). Genes: Sat1 (CISJUN_R05964, A0A7L1R9G9)
  an alkane-alpha,omega-diamine + acetyl-CoA = an N-acetylalkane-alpha,omega-diamine + CoA + H(+) [RHEA:11116]
  spermine + acetyl-CoA = N(1)-acetylspermine + CoA + H(+) [RHEA:33099]
  spermidine + acetyl-CoA = N(1)-acetylspermidine + CoA + H(+) [RHEA:28150]

Pathway: putrescine degradation (amine and polyamine degradation) in Cisticola juncidis.
